Pantothenate and CoA biosynthesis - Planococcus maritimus
KEGG pathway pmat00770
Organism: Planococcus maritimus (Prokaryotes > Bacteria > Bacilli > Planococcus)
Genes are placed on KEGG's reference pathway by orthology. The organism may not use every step.
Only part of this genome's gene assignments is listed here.
Class: Metabolism > Metabolism of cofactors and vitamins

Pantothenate biosynthesis, valine/L-aspartate => pantothenate (module M00119, complete in this genome):
1. L-Valine <=> 3-Methyl-2-oxobutanoic acid. L-Valine + 2-Oxoglutarate <=> 3-Methyl-2-oxobutanoic acid + L-Glutamate (R01214, EC 2.6.1.42). Catalysed by branched-chain amino acid aminotransferase: BBI11_00385, BBI11_01480.
2. 3-Methyl-2-oxobutanoic acid => 2-Dehydropantoate. 5,10-Methylenetetrahydrofolate + 3-Methyl-2-oxobutanoic acid + H2O <=> Tetrahydrofolate + 2-Dehydropantoate (R01226, EC 2.1.2.11). Catalysed by 3-methyl-2-oxobutanoate hydroxymethyltransferase: BBI11_00240.
3. 2-Dehydropantoate <=> (R)-Pantoate. (R)-Pantoate + NADP+ <=> 2-Dehydropantoate + NADPH + H+ (R02472, EC 1.1.1.169). Catalysed by 2-dehydropantoate 2-reductase: BBI11_02720, BBI11_05305, BBI11_11140.
4. New starting compound: L-Aspartate => beta-Alanine. L-Aspartate <=> beta-Alanine + CO2 (R00489, EC 4.1.1.11). Catalysed by aspartate 1-decarboxylase: BBI11_10060.
5. (R)-Pantoate + beta-Alanine => Pantothenate. ATP + (R)-Pantoate + beta-Alanine <=> AMP + Diphosphate + Pantothenate (R02473, EC 6.3.2.1). Catalysed by pantoate--beta-alanine ligase: BBI11_10065.

Coenzyme A biosynthesis, pantothenate => CoA (module M00120, complete in this genome):
1. Pantothenate => D-4'-Phosphopantothenate. ATP + Pantothenate <=> ADP + D-4'-Phosphopantothenate (R03018, EC 2.7.1.33). Catalysed by type III pantothenate kinase: BBI11_01210; type II pantothenate kinase: BBI11_02450.
2. D-4'-Phosphopantothenate => (R)-4'-Phosphopantothenoyl-L-cysteine. CTP + D-4'-Phosphopantothenate + L-Cysteine <=> CMP + Diphosphate + (R)-4'-Phosphopantothenoyl-L-cysteine (R04231, EC 6.3.2.5). Catalysed by phosphopantothenoylcysteine decarboxylase / phosphopantothenate---cysteine ligase: BBI11_10935.
3. (R)-4'-Phosphopantothenoyl-L-cysteine => Pantetheine 4'-phosphate. (R)-4'-Phosphopantothenoyl-L-cysteine <=> Pantetheine 4'-phosphate + CO2 (R03269, EC 4.1.1.36). Catalysed by phosphopantothenoylcysteine decarboxylase / phosphopantothenate---cysteine ligase: BBI11_10935.
4. Pantetheine 4'-phosphate <=> Dephospho-CoA. ATP + Pantetheine 4'-phosphate <=> Diphosphate + Dephospho-CoA (R03035, EC 2.7.7.3). Catalysed by pantetheine-phosphate adenylyltransferase: BBI11_11180.
5. Dephospho-CoA => CoA. ATP + Dephospho-CoA <=> ADP + CoA (R00130, EC 2.7.1.24). Catalysed by dephospho-CoA kinase: BBI11_07485.

Further reactions:
- 3-Aminopropanal => beta-Alanine. 3-Aminopropanal + NAD+ + H2O <=> beta-Alanine + NADH + H+ (R00904, EC 1.2.1.3). Catalysed by aldehyde dehydrogenase (NAD+): BBI11_11535.
- CoA + Apo-[acyl-carrier protein] => Acyl-carrier protein + Adenosine 3',5'-bisphosphate. CoA + Apo-[acyl-carrier protein] <=> Adenosine 3',5'-bisphosphate + Acyl-carrier protein (R01625, EC 2.7.8.7). Catalysed by holo-[acyl-carrier protein] synthase: BBI11_03610.
- Pyruvate => (S)-2-Acetolactate. (S)-2-Acetolactate + CO2 <=> 2 Pyruvate (R00226, EC 2.2.1.6). Catalysed by acetolactate synthase I/II/III large subunit: BBI11_01485, BBI11_04980; acetolactate synthase I/III small subunit: BBI11_01490.
- (S)-2-Acetolactate => (R)-2,3-Dihydroxy-3-methylbutanoate. (R)-2,3-Dihydroxy-3-methylbutanoate + NADP+ <=> (S)-2-Acetolactate + NADPH + H+ (R04439, EC 1.1.1.86). Catalysed by ketol-acid reductoisomerase: BBI11_01495.
- (R)-2,3-Dihydroxy-3-methylbutanoate => 3-Methyl-2-oxobutanoic acid. (R)-2,3-Dihydroxy-3-methylbutanoate <=> 3-Methyl-2-oxobutanoic acid + H2O (R04441, EC 4.2.1.9). Catalysed by dihydroxy-acid dehydratase: BBI11_05410.
- Pantetheine => Pantetheine 4'-phosphate. ATP + Pantetheine <=> ADP + Pantetheine 4'-phosphate (R02971, EC 2.7.1.33). Catalysed by type III pantothenate kinase: BBI11_01210; type II pantothenate kinase: BBI11_02450.
- N-((R)-Pantothenoyl)-L-cysteine => (R)-4'-Phosphopantothenoyl-L-cysteine. ATP + N-((R)-Pantothenoyl)-L-cysteine <=> ADP + (R)-4'-Phosphopantothenoyl-L-cysteine (R04391, EC 2.7.1.33). Catalysed by type III pantothenate kinase: BBI11_01210; type II pantothenate kinase: BBI11_02450.

Modules complete in this genome:
- Valine/isoleucine biosynthesis, pyruvate => valine / 2-oxobutanoate => isoleucine (M00019)
- Pantothenate biosynthesis, valine/L-aspartate => pantothenate (M00119)
- Coenzyme A biosynthesis, pantothenate => CoA (M00120)
